Organism: Aquirufa nivalisilvae HME7025, genome GCF_003143535.1 (Bacteroidota); 1 of 1 orthologous groups of one pathway present.

- Eda, 2-keto-3-deoxy-6-phosphogluconate aldolase (COG0800; EC 4.1.2.14): HME7025_RS01460 (WP_109321939.1, 220 aa)

Pathway or system: Entner-Doudoroff pathway.
